Organism: Musa acuminata
Source: MapMan bin assignment (PLAZA 5.0)

Genes assigned to this bin (4):
Ma03_g08070, Ma03_g14870, Ma04_g05400, Ma05_g17700

MapMan bin: Chromatin organisation > post-translational histone modification > histone lysine methylation > JmjC group histone demethylase activities > histone demethylase (KDM3)
Identifier: 12.3.3.8.1
Parent bin: Chromatin organisation > post-translational histone modification > histone lysine methylation > JmjC group histone demethylase activities
